Hepatitis C - Bos indicus (zebu cattle)
KEGG pathway biu05160
Organism: Bos indicus (zebu cattle) (Eukaryotes > Animals > Mammals > Artiodactyla)
The steps and any description are KEGG's general ones. This genome's genes are matched to them by orthology.
Class: Human Diseases > Infectious disease: viral

## Interactions and regulation (reference wiring, genes placed by orthology)
  2-5A activates OAS2/109570926 [OAS]/109571284 [OAS] and RNASEL.
  RIGI activates MAVS.
  MAVS indirectly activates CHUK/IKBKB.
  MAVS binds TRAF3.
  TRAF3 indirectly activates the complex of TBK1 + IKBKE.
  The complex of TBK1 + IKBKE activates IRF3 by phosphorylation.
  IRF3 induces expression of 109562638 [IFNA] group (109562638 [IFNA], 109562641 [IFNA], 109562644 [IFNA], 109562652 [IFNA], 109562656 [IFNA], 109562659 [IFNA], 109562660 [IFNA], 109562665 [IFNA], 109562668 [IFNA], 109562670 [IFNA], 109562673 [IFNA], 109562847 [IFNA], 109562667 [IFNB], 109562671 [IFNB], 109562674 [IFNB], 109562675 [IFNB], 109562852 [IFNB], 109562853 [IFNB], 109562855 [IFNB]), IFNG, TNF and CXCL10.
  CHUK/IKBKB phosphorylates NFKBIA.
  NFKB1/RELA dissociates from NFKBIA.
  NFKB1/RELA induces expression of TNF and CXCL10.
  EIF2AK2 activates 109579139 [IFIT1] and EIF2S1.
  EIF2AK2 activates CHUK/IKBKB by phosphorylation.
  109579139 [IFIT1] inhibits EIF3E.
  TLR3 activates TICAM1.
  TICAM1 activates TRAF3 and the complex of TRAF6 + RIPK1.
  109562638 [IFNA] group activates the complex of IFNAR1 + IFNAR2.
  The complex of IFNAR1 + IFNAR2 binds JAK1/TYK2.
  JAK1/TYK2 activates STAT1/STAT2 by phosphorylation.
  STAT1/STAT2 binds IRF9.
  IRF9 induces expression of OAS2/109570926 [OAS]/109571284 [OAS], EIF2AK2, 109579139 [IFIT1], MX2/MX1 and RSAD2.
  SOCS3 inhibits STAT1/STAT2.
  EGF activates EGFR.
  EGFR binds GRB2.
  GRB2 binds SOS2/SOS1.
  SOS2/SOS1 activates KRAS/NRAS/109560940 [HRAS].
  KRAS/NRAS/109560940 [HRAS] activates BRAF/RAF1/ARAF.
  BRAF/RAF1/ARAF activates MAP2K1/MAP2K2.
  MAP2K1/MAP2K2 activates MAPK1/MAPK3 by phosphorylation.
  PIK3R3 group (PIK3R3, PIK3R2, PIK3R1, PIK3CA, PIK3CB, PIK3CD) activates Phosphatidylinositol-3,4,5-trisphosphate.
  Phosphatidylinositol-3,4,5-trisphosphate activates AKT3/AKT2 by phosphorylation.
  AKT3/AKT2 inhibits BAD and CDKN1A by phosphorylation.
  PPP2R1B group (PPP2R1B, PPP2R1A, PPP2R2C, PPP2R2B, PPP2R2A, PPP2R2D, PPP2CB, PPP2CA, 109554937 [PPP2R1]) indirectly inhibits STAT1/STAT2.
  PIAS1 inhibits STAT1/STAT2.
  YWHAQ group (YWHAQ, YWHAB, YWHAZ, YWHAE, YWHAH, YWHAG) inhibits BRAF/RAF1/ARAF.
  TNF activates TNFRSF1A.
  TNFRSF1A binds TRADD.
  TRADD activates TRAF2 and FADD.
  TRAF2 indirectly activates CHUK/IKBKB.
  CHUK/IKBKB activates NFKBIA.
  FADD activates CASP8.
  CASP8 activates BID/109559783 [BID] and CASP3.
  BID/109559783 [BID] activates BAX and BAK1.
  BAK1 activates CYCS/109566483 [CYC]/109566484 [CYC].
  CYCS/109566483 [CYC]/109566484 [CYC] activates CASP9.
  CASP9 activates CASP3.
  BAX activates CYCS/109566483 [CYC]/109566484 [CYC].
  TP53 induces expression of CDKN1A.
  CDKN1A inhibits CDK2/CDK4/CDK6.
  CDK2/CDK4/CDK6 activates RB1.
  RB1 dissociates from E2F1/E2F2/E2F3.
  PSME3 activates the complex of RXRA + NR1H3.
  The complex of RXRA + NR1H3 induces expression of CCND1, CDK4 and MYC.
  The complex of RXRA + PPARA induces expression of CCND1, CDK4 and MYC.
  FASLG/109570480 [TNFSF6] activates FAS.
  FAS activates FADD.
  CFLAR inhibits CASP8.
  APAF1 binds CASP9.

## Genes
  PIK3CA (109557823): LOW QUALITY PROTEIN: phosphatidylinositol 4,5-bisphosphate 3-kinase catalytic subunit alpha isoform [K00922; EC 2.7.1.153]
  PIK3CB (109559805): phosphatidylinositol 4,5-bisphosphate 3-kinase catalytic subunit beta isoform [K00922; EC 2.7.1.153]
  PIK3CD (109570415): phosphatidylinositol 4,5-bisphosphate 3-kinase catalytic subunit delta isoform [K00922; EC 2.7.1.153]
  RNASEL (109570705): 2-5A-dependent ribonuclease [K01165]
  APAF1 (109559418): LOW QUALITY PROTEIN: apoptotic protease-activating factor 1 [K02084]
  CDK4 (109559308): cyclin-dependent kinase 4 [K02089; EC 2.7.11.22]
  CDK6 (109558203): cyclin-dependent kinase 6 isoform X1 [K02091; EC 2.7.11.22]
  CTNNB1 (109576112): catenin beta-1 [K02105]
  BAD (109554386): bcl2-associated agonist of cell death [K02158]
  BAX (109571778): apoptosis regulator BAX [K02159]
  BAX (109571977): apoptosis regulator BAX [K02159]
  CASP3 (109553316): caspase-3 [K02187; EC 3.4.22.56]
  CDK2 (109559386): cyclin-dependent kinase 2 isoform X1 [K02206; EC 2.7.11.22]
  FADD (109554562): FAS-associated death domain protein [K02373]
  NFKB1 (109560296): LOW QUALITY PROTEIN: nuclear factor NF-kappa-B p105 subunit [K02580]
  PIK3R3 (109556345): phosphoinositide-3-kinase regulatory subunit alpha/beta/delta [K02649]
  PIK3R2 (109561418): phosphatidylinositol 3-kinase regulatory subunit beta [K02649]
  PIK3R1 (109574805): LOW QUALITY PROTEIN: phosphatidylinositol 3-kinase regulatory subunit alpha [K02649]
  109560940: GTPase HRas-like [K02833]
  RIPK1 (109577264): receptor-interacting serine/threonine-protein kinase 1 [K02861; EC 2.7.11.1]
  SOS2 (109564346): son of sevenless homolog 2 [K03099]
  SOS1 (109566002): son of sevenless homolog 1 isoform X1 [K03099]
  TNF (109577428): tumor necrosis factor [K03156]
  TNFRSF1A (109559729): tumor necrosis factor receptor superfamily member 1A [K03158]
  TRADD (109572519): tumor necrosis factor receptor type 1-associated DEATH domain protein isoform X1 [K03171]
  TRAF2 (109566626): TNF receptor-associated factor 2 [K03173; EC 2.3.2.27]
  TRAF3 (109575564): TNF receptor-associated factor 3 isoform X1 [K03174]
  TRAF6 (109565970): LOW QUALITY PROTEIN: TNF receptor-associated factor 6-like [K03175; EC 2.3.2.27]
  EIF2S1 (109565265): eukaryotic translation initiation factor 2 subunit 1 isoform X1 [K03237]
  EIF3E (109568510): eukaryotic translation initiation factor 3 subunit E [K03250]
  109554937: serine/threonine-protein phosphatase 2A 65 kDa regulatory subunit A alpha isoform-like [K03456]
  PPP2R1B (109569423): serine/threonine-protein phosphatase 2A 65 kDa regulatory subunit A beta isoform isoform X1 [K03456]
  PPP2R1A (109572651): serine/threonine-protein phosphatase 2A 65 kDa regulatory subunit A alpha isoform [K03456]
  PPP2R2C (109560078): protein phosphatase 2, regulatory subunit B, gamma [K04354]
  PPP2R2B (109562172): serine/threonine-protein phosphatase 2A 55 kDa regulatory subunit B beta isoform isoform X1 [K04354]
  PPP2R2A (109563149): serine/threonine-protein phosphatase 2A 55 kDa regulatory subunit B alpha isoform isoform X1 [K04354]
  PPP2R2D (109579044): LOW QUALITY PROTEIN: serine/threonine-protein phosphatase 2A 55 kDa regulatory subunit B delta isoform [K04354]
  EGF (109559983): LOW QUALITY PROTEIN: pro-epidermal growth factor [K04357]
  EGFR (109576048): epidermal growth factor receptor [K04361; EC 2.7.10.1]
  GRB2 (109574040): growth factor receptor-bound protein 2 [K04364]
  BRAF (109557698): serine/threonine-protein kinase B-raf isoform X1 [K04365; EC 2.7.11.1]
  RAF1 (109576053): LOW QUALITY PROTEIN: RAF proto-oncogene serine/threonine-protein kinase [K04366; EC 2.7.11.1]
  MAP2K1 (109564697): dual specificity mitogen-activated protein kinase kinase 1 isoform X1 [K04368; EC 2.7.12.2]
  MAP2K2 (109561751): dual specificity mitogen-activated protein kinase kinase 2 [K04369; EC 2.7.12.2]
  MAPK1 (109570973): mitogen-activated protein kinase 1 [K04371; EC 2.7.11.24]
  MAPK3 (109578667): mitogen-activated protein kinase 3 [K04371; EC 2.7.11.24]
  MYC (109568594): myc proto-oncogene protein [K04377]
  PPP2CB (109553505): serine/threonine-protein phosphatase 2A catalytic subunit beta isoform [K04382; EC 3.1.3.16]
  PPP2CA (109562017): serine/threonine-protein phosphatase 2A catalytic subunit alpha isoform [K04382; EC 3.1.3.16]
  109570480: tumor necrosis factor ligand superfamily member 6 [K04389]
  FASLG (109570785): tumor necrosis factor ligand superfamily member 6 [K04389]
  FAS (109579171): tumor necrosis factor receptor superfamily member 6 [K04390]
  CASP8 (109569521): caspase-8 [K04398; EC 3.4.22.61]
  CASP9 (109570433): caspase-9 [K04399; EC 3.4.22.62]
  TP53 (109574238): cellular tumor antigen p53 [K04451]
  AKT3 (109570286): RAC-gamma serine/threonine-protein kinase isoform X1 [K04456; EC 2.7.11.1]
  AKT2 (109572496): RAC-beta serine/threonine-protein kinase [K04456; EC 2.7.11.1]
  CHUK (109553086): inhibitor of nuclear factor kappa-B kinase subunit alpha isoform X1 [K04467; EC 2.7.11.10]
  CCND1 (109554439): G1/S-specific cyclin-D1 [K04503]
  IFNG (109558719): interferon gamma [K04687]
  STAT3 (109573817): signal transducer and activator of transcription 3 isoform X1 [K04692]
  IRF9 (109564781): interferon regulatory factor 9 isoform X1 [K04693]
  SOCS3 (109574319): suppressor of cytokine signaling 3 [K04696]
  PIAS1 (109564711): E3 SUMO-protein ligase PIAS1 [K04706; EC 2.3.2.-]
  CFLAR (109569493): CASP8 and FADD-like apoptosis regulator isoform X1 [K04724]
  BID (109559782): BH3 interacting domain death agonist [K04726]
  109559783: BH3 interacting domain death agonist [K04726]
  NFKBIA (109575581): NF-kappa-B inhibitor alpha [K04734]
  RELA (109554392): transcription factor p65 [K04735]
  IFNAR1 (109570535): interferon alpha/beta receptor 1 [K05130]
  IFNAR2 (109572614): interferon alpha/beta receptor 2 isoform X1 [K05131]
  TLR3 (109553388): toll-like receptor 3 isoform X1 [K05401]
  TBK1 (109559273): serine/threonine-protein kinase TBK1 [K05410; EC 2.7.11.10]
  IRF3 (109572224): interferon regulatory factor 3 isoform X1 [K05411]
  109562638: interferon alpha-G-like [K05414]
  109562641: LOW QUALITY PROTEIN: interferon alpha-1-like [K05414]
  109562644: interferon alpha-F [K05414]
  109562652: interferon alpha-A [K05414]
  109562656: interferon alpha-H-like [K05414]
  109562659: interferon alpha-H-like [K05414]
  109562660: interferon alpha-H-like [K05414]
  109562665: interferon alpha-B-like [K05414]
  109562668: interferon alpha-2-like [K05414]
  109562670: interferon alpha-2-like [K05414]
  109562673: interferon alpha-3-like [K05414]
  109562847: interferon alpha-H [K05414]
  109562667: LOW QUALITY PROTEIN: interferon beta-3-like [K05415]
  109562671: interferon beta-2-like [K05415]
  109562674: interferon beta-2 [K05415]
  109562675: interferon beta-2-like [K05415]
  109562852: interferon beta-2-like [K05415]
  109562853: interferon beta-1-like [K05415]
  109562855: interferon beta-1 [K05415]
  TICAM1 (109561728): TIR domain-containing adapter molecule 1 [K05842]
  109553313: putative claudin-24 [K06087]
  109553468: claudin-22-like isoform X1 [K06087]
  CLDN23 (109553577): claudin-23 [K06087]
  CLDN34 (109554960): claudin-34 [K06087]
  CLDN2 (109555504): claudin-2 [K06087]
  CLDN8 (109556261): claudin-8 [K06087]
  CLDN19 (109556426): claudin-19 [K06087]
  CLDN16 (109556733): LOW QUALITY PROTEIN: claudin-16 [K06087]
  CLDN1 (109556744): claudin-1 [K06087]
  CLDN12 (109558187): claudin-12 [K06087]
  CLDN11 (109558215): claudin-11 [K06087]
  CLDN14 (109561521): claudin-14 [K06087]
  CLDN17 (109563836): claudin-17 [K06087]
  CLDN20 (109564073): claudin-20 [K06087]
  CLDN18 (109564632): claudin-18 [K06087]
  CLDN10 (109566916): claudin-10 isoform X1 [K06087]
  CLDN25 (109569480): putative claudin-25 [K06087]
  CLDN5 (109571458): claudin-5 [K06087]
  CLDN7 (109573768): claudin-7 [K06087]
  CLDN9 (109578262): claudin-9 [K06087]
  CLDN6 (109578644): claudin-6 [K06087]
  CLDN15 (109578682): claudin-15 isoform X1 [K06087]
  CLDN4 (109578827): claudin-4 [K06087]
  CLDN3 (109578849): claudin-3 [K06087]
  OCLN (109574987): occludin [K06088]
  RB1 (109566987): retinoblastoma-associated protein [K06618]
  E2F3 (109577245): transcription factor E2F3 [K06620]
  CDKN1A (109577247): cyclin-dependent kinase inhibitor 1 isoform X1 [K06625]
  YWHAE (109573771): 14-3-3 protein epsilon isoform X1 [K06630]
  PSME3 (109573625): proteasome activator complex subunit 3 [K06698]
  IKBKB (109553353): inhibitor of nuclear factor kappa-B kinase subunit beta [K07209; EC 2.7.11.10]
  IKBKE (109570721): LOW QUALITY PROTEIN: inhibitor of nuclear factor kappa-B kinase subunit epsilon [K07211; EC 2.7.11.10]
  PPARA (109559910): peroxisome proliferator-activated receptor alpha [K07294]
  KRAS (109559581): GTPase KRas isoform X1 [K07827]
  NRAS (109555890): GTPase NRas [K07828]
  RXRA (109566619): retinoic acid receptor RXR-alpha [K08524]
  NR1H3 (109569543): oxysterols receptor LXR-alpha isoform X1 [K08536]
  CYCS (109557512): cytochrome c [K08738]
  109566483: cytochrome c [K08738]
  109566484: cytochrome c [K08738]
  ARAF (109555027): serine/threonine-protein kinase A-Raf isoform X1 [K08845; EC 2.7.11.1]
  E2F2 (109576116): transcription factor E2F2 [K09389]
  JAK1 (109556202): LOW QUALITY PROTEIN: tyrosine-protein kinase JAK1 [K11217; EC 2.7.10.2]
  TYK2 (109561587): non-receptor tyrosine-protein kinase TYK2 [K11219; EC 2.7.10.2]
  STAT1 (109568771): signal transducer and activator of transcription 1-alpha/beta [K11220]
  STAT2 (109559357): signal transducer and activator of transcription 2 [K11221]
  LDLR (109561609): low-density lipoprotein receptor isoform X1 [K12473]
  RIGI (109562815): probable ATP-dependent RNA helicase DDX58 [K12646; EC 5.6.2.6]
  MAVS (109567183): mitochondrial antiviral-signaling protein isoform X1 [K12648]
  CXCL10 (109560594): C-X-C motif chemokine 10 [K12671]
  SCARB1 (109571356): scavenger receptor class B member 1 isoform X1 [K13885]
  BAK1 (109577301): bcl-2 homologous antagonist/killer [K14021]
  109570926: 2'-5'-oligoadenylate synthase 3-like [K14216; EC 2.7.7.84]
  OAS2 (109571283): 2'-5'-oligoadenylate synthase 2 isoform X1 [K14216; EC 2.7.7.84]
  109571284: 2'-5'-oligoadenylate synthase 1-like [K14216; EC 2.7.7.84]
  109579139: interferon-induced protein with tetratricopeptide repeats 1 [K14217]
  MX2 (109560515): interferon-induced GTP-binding protein Mx2 [K14754]
  MX1 (109560528): interferon-induced GTP-binding protein Mx1 isoform X1 [K14754]
  RSAD2 (109566416): radical S-adenosyl methionine domain-containing protein 2 [K15045]
  EIF2AK2 (109565977): interferon-induced, double-stranded RNA-activated protein kinase [K16195; EC 2.7.11.1]
  YWHAQ (109566402): 14-3-3 protein theta [K16197]
  YWHAB (109567473): 14-3-3 protein beta/alpha [K16197]
  YWHAZ (109568481): 14-3-3 protein zeta/delta [K16197]
  YWHAH (109570959): 14-3-3 protein eta [K16198]
  YWHAG (109578441): 14-3-3 protein gamma [K16198]
  E2F1 (109567683): transcription factor E2F1 [K17454]
